# Photosynthesis > photophosphorylation > cytochrome b6/f complex > assembly > assembly factor (HCF153)

Organism: Lotus japonicus
Source: MapMan bin assignment (PLAZA 5.0)

Genes assigned to this bin (1):
- Lj3g0014273

Identifier: 1.1.2.9.3
Parent bin: Photosynthesis > photophosphorylation > cytochrome b6/f complex > assembly
